Pathway: DNA replication - Pseudomonas inefficax
KEGG pathway pix03030
Organism: Pseudomonas inefficax (Prokaryotes > Bacteria > other Gammaproteobacteria > Pseudomonas)
Genes are placed on KEGG's reference pathway by orthology. The organism may not use every step.
Only part of this genome's gene assignments is listed here.
Class: Genetic Information Processing > Replication and repair

A complex network of interacting proteins and enzymes is required for DNA replication. Generally, DNA replication follows a multistep enzymatic pathway. At the DNA replication fork, a DNA helicase (DnaB or MCM complex) precedes the DNA synthetic machinery and unwinds the duplex parental DNA in cooperation with the SSB or RPA. On the leading strand, replication occurs continuously in a 5 to 3 direction, whereas on the lagging strand, DNA replication occurs discontinuously by synthesis and joining of short Okazaki fragments. In prokaryotes, the leading strand replication apparatus consists of a DNA polymerase (pol III core), a sliding clamp (beta), and a clamp loader (gamma delta complex). The DNA primase (DnaG) is needed to form RNA primers. Normally, during replication of the lagging-strand DNA template, an RNA primer is removed either by an RNase H or by the 5 to 3 exonuclease activity of DNA pol I, and the DNA ligase joins the Okazaki fragments. In eukaryotes, three DNA polymerases (alpha, delta, and epsilon) have been identified. DNA primase forms a permanent complex with DNA polymerase alpha. PCNA and RFC function as a clamp and a clamp loader. FEN 1 and RNase H1 remove the RNA from the Okazaki fragments and DNA ligase I joins the DNA.

## Genes
- ligA (RIN61_03375): DNA ligase (NAD+) [K01972; EC 6.5.1.2]
- ligB (RIN61_09585): DNA ligase (NAD+) [K01972; EC 6.5.1.2]
- dnaG (RIN61_13770): DNA primase [K02316; EC 2.7.7.101]
- polA (RIN61_12195): DNA polymerase I [K02335; EC 2.7.7.7]
- dnaE (RIN61_17555): DNA polymerase III subunit alpha [K02337; EC 2.7.7.7]
- dnaN (RIN61_11815): DNA polymerase III subunit beta [K02338; EC 2.7.7.7]
- holA (RIN61_08720): DNA polymerase III subunit delta [K02340; EC 2.7.7.7]
- dnaX (RIN61_03355): DNA polymerase III subunit gamma/tau [K02343; EC 2.7.7.7]
- RIN61_23695: single-stranded DNA-binding protein [K03111]
- rnhA (RIN61_02815): ribonuclease HI [K03469; EC 3.1.26.4]
- rnhB (RIN61_17550): ribonuclease HII [K03470; EC 3.1.26.4]
